One subsystem of Vibrio-natriegens-ATCC_14048-M9 (27410/27410-group-assigment-12), a genome-scale metabolic model of Vibrio natriegens NBRC 15636 = ATCC 14048 = DSM 759: 17 reactions and 21 genes.
The model file names no subsystems; reactions are grouped by the subsystem or pathway that their identifiers have in BiGG, VMH, KEGG or MetaCyc, so a group may be only a fragment of its pathway.

1. 4-(2-Aminoethyl)-1,2-benzenediol:oxygen oxidoreductase(deaminating)(flavin-containing), EC 1.4.99.4
   Dopamine + H2O + O2 => 3,4-Dihydroxyphenylacetaldehyde + Hydrogen peroxide + Ammonium  (periplasm)

2. Allantoinase, EC 3.5.2.5
   Allantoin + H2O => Allantoate + H+  (cytosol)
   Genes: WP_020333203.1

3. Carbamate kinase, EC 2.7.2.2
   ATP + CO2 + Ammonium <=> ADP + Carbamoyl phosphate + 2 H+  (cytosol)
   Genes: WP_020336084.1

4. Cyanate aminohydrolase, EC 4.2.1.104
   Cyanate + 3 H+ + Bicarbonate => 2 CO2 + Ammonium  (cytosol)

5. GLYCL 2, EC 2.1.2.10
   CO2 + 5,10-Methylenetetrahydrofolate + NADH + Ammonium => Glycine + NAD+ + 5,6,7,8-Tetrahydrofolate  (cytosol)
   Genes: WP_020334943.1

6. Nitrous oxide reductase (nadh), EC 1.7.99.6
   H+ + Nitrous oxide + NADH => H2O + NAD+ + Nitrogen  (cytosol)
   Genes: WP_020332976.1

7. Nitrogenase
   16 ATP + 16 H2O + 4 Ferredoxin (reduced form 4:2) + Nitrogen => 16 ADP + 6 H+ + H2 + 2 Ammonium + 16 Phosphate + 4 Ferredoxin (oxidized form 4:2)  (cytosol)
   Genes: WP_014234004.1 and WP_014234010.1 and WP_020333808.1 and WP_020333811.1 and WP_020333813.1 and WP_020333833.1 and WP_086027209.1

8. Nitrate reductase (Ubiquinol-8)
   Ubiquinol-8 [cytosol] + Nitrate [periplasm] => Ubiquinone-8 [cytosol] + H2O [periplasm] + Nitrite [periplasm]
   Genes: (WP_014233790.1 and WP_014233791.1 and WP_020334163.1) or (WP_014233790.1 and WP_014233791.1 and WP_020333424.1 and WP_020333425.1 and WP_020334163.1)

9. Nitrite Reductase (Ubiquinole-8, periplasm)
   3 Ubiquinol-8 [cytosol] + 2 H+ [periplasm] + Nitrite [periplasm] => 3 Ubiquinone-8 [cytosol] + 2 H2O [periplasm] + Ammonium [periplasm]
   Genes: WP_020335603.1

10. Nitrite Reductase (Menaquinole-8, periplasm)
   3 Menaquinol 8 [cytosol] + 2 H+ [periplasm] + Nitrite [periplasm] => 3 Menaquinone 8 [cytosol] + 2 H2O [periplasm] + Ammonium [periplasm]
   Genes: WP_020335603.1

11. Nitrate reductase (Menaquinol-8) (periplasm), EC 1.7.99.4
   Menaquinol 8 [cytosol] + Nitrate [periplasm] => Menaquinone 8 [cytosol] + H2O [periplasm] + Nitrite [periplasm]
   Genes: WP_014233790.1 and WP_014233791.1 and WP_020334163.1

12. Nitric oxide dioxygenase, EC 1.14.12.17
   NADH + 2 Nitric oxide + 2 O2 => H+ + NAD+ + 2 Nitrate  (cytosol)
   Genes: WP_020336181.1

13. Ferredoxin-nitrate reductase, EC 1.7.7.2
   2 H+ + Nitrate + 2 Reduced ferredoxin => H2O + Nitrite + 2 Oxidized ferredoxin  (cytosol)
   Genes: WP_020333807.1

14. Nitrite reductase (NADH)
   4 H+ + 3 NADH + Nitrite => H2O + 3 NAD+ + Ammonium hydroxide  (cytosol)
   Genes: WP_076633424.1

15. Nitrite reductase (NADPH), EC 1.7.1.4
   4 H+ + 3 NADPH + Nitrite => H2O + 3 NADP+ + Ammonium hydroxide  (cytosol)
   Genes: WP_076633424.1

16. Nitric oxide dioxygenase, EC 1.14.12.17
   NADPH + 2 Nitric oxide + 2 O2 => H+ + NADP+ + 2 Nitrate  (cytosol)
   Genes: WP_020336181.1

17. Ureidoglycolate hydrolase, EC 3.5.3.19
   2 H+ + H2O + (-)-Ureidoglycolate => CO2 + Glyoxylate + 2 Ammonium  (cytosol)
   Genes: WP_020333207.1

Subsystem: Nitrogen metabolism